Malonyl-CoA biosynthesis in Corallococcus llansteffanensis

Class: Lipid metabolism. Proteins placed by automatic annotation (unreviewed entries).

Sub-pathway: malonyl-CoA from acetyl-CoA
Step 1 of 1: biotin carboxylase (EC 6.3.4.14). Genes: accC (D7V93_07545, A0A3A8Q9S6)
  N(6)-biotinyl-L-lysyl-[protein] + hydrogencarbonate + ATP = N(6)-carboxybiotinyl-L-lysyl-[protein] + ADP + phosphate + H(+) [RHEA:13501]
Step 1 of 1: acetyl-CoA carboxytransferase (EC 2.1.3.15). Genes: accA (D7V93_39965, A0A3A8N7J6), accD (D7V93_13910, A0A3A8Q9V1)
  N(6)-carboxybiotinyl-L-lysyl-[protein] + acetyl-CoA = N(6)-biotinyl-L-lysyl-[protein] + malonyl-CoA [RHEA:54728]

Not placed at a step:
Other members. Genes: accC (D7V93_35155, A0A3A8NUL5)
